A KEGG organism pathway
Organism: Solanum pennellii (Eukaryotes > Plants > Eudicots > Nightshade family)
The steps and any description are KEGG's general ones. This genome's genes are matched to them by orthology.

[Interactions and regulation (reference wiring, genes placed by orthology)]
107004824 [CHMP5]/107018482 [CHMP5] binds 107004466 [VPS4]/107004469 [VPS4]/107004709 [VPS4].
107004466 [VPS4]/107004469 [VPS4]/107004709 [VPS4] binds 107026449 [VTA1].
107011429 [CHMP7] binds 107003108 [CHMP4A_B]/107018618 [CHMP4A_B]/107028747 [CHMP4A_B].
107003108 [CHMP4A_B]/107018618 [CHMP4A_B]/107028747 [CHMP4A_B] binds 107017929 [PDCD6IP]/107020598 [PDCD6IP].
107012062 [CHMP1]/107023737 [CHMP1] binds the complex of 107004466 [VPS4]/107004469 [VPS4]/107004709 [VPS4] + 107026449 [VTA1] and 107005253 [CHMP2A]/107011088 [CHMP2A]/107022056 [CHMP2B].

[Genes]
107001619: phosphatidylinositol 4-phosphate 5-kinase 6-like [K00889; EC 2.7.1.68]
107001753: phosphatidylinositol 4-phosphate 5-kinase 6-like [K00889; EC 2.7.1.68]
107004623: phosphatidylinositol 4-phosphate 5-kinase 2 [K00889; EC 2.7.1.68]
107006863: phosphatidylinositol 4-phosphate 5-kinase 6-like [K00889; EC 2.7.1.68]
107007845: phosphatidylinositol 4-phosphate 5-kinase 8 [K00889; EC 2.7.1.68]
107012129: phosphatidylinositol 4-phosphate 5-kinase 6-like [K00889; EC 2.7.1.68]
107018345: phosphatidylinositol 4-phosphate 5-kinase 1-like [K00889; EC 2.7.1.68]
107031063: phosphatidylinositol 4-phosphate 5-kinase 9-like [K00889; EC 2.7.1.68]
107032400: phosphatidylinositol 4-phosphate 5-kinase 9-like isoform X1 [K00889; EC 2.7.1.68]
107001827: phospholipase D delta-like [K01115; EC 3.1.4.4]
107007662: phospholipase D alpha 1-like isoform X1 [K01115; EC 3.1.4.4]
107007767: phospholipase D zeta 1 isoform X1 [K01115; EC 3.1.4.4]
107007945: phospholipase D gamma 1-like isoform X1 [K01115; EC 3.1.4.4]
107009422: phospholipase D delta-like [K01115; EC 3.1.4.4]
107011333: phospholipase D delta [K01115; EC 3.1.4.4]
107012162: LOW QUALITY PROTEIN: phospholipase D zeta 1-like [K01115; EC 3.1.4.4]
107013926: phospholipase D alpha 1 [K01115; EC 3.1.4.4]
107015152: phospholipase D alpha 4 [K01115; EC 3.1.4.4]
107017607: phospholipase D delta-like [K01115; EC 3.1.4.4]
107023178: phospholipase D alpha 1 [K01115; EC 3.1.4.4]
107025851: phospholipase D delta-like [K01115; EC 3.1.4.4]
107027070: phospholipase D alpha 1-like [K01115; EC 3.1.4.4]
107028403: phospholipase D alpha 1-like isoform X1 [K01115; EC 3.1.4.4]
107029002: phospholipase D beta 1-like [K01115; EC 3.1.4.4]
107032676: phospholipase D gamma 1-like [K01115; EC 3.1.4.4]
107004547: dynamin-2A-like [K01528; EC 3.6.5.5]
107015558: dynamin-2A [K01528; EC 3.6.5.5]
107014039: clathrin heavy chain 1-like [K04646]
107020217: clathrin heavy chain 1-like [K04646]
107023023: clathrin heavy chain 1 [K04646]
107004770: AP-2 complex subunit alpha-1-like isoform X1 [K11824]
107023254: AP-2 complex subunit alpha-1-like [K11824]
107023481: AP-2 complex subunit mu isoform X1 [K11826]
107029037: AP-2 complex subunit mu-like [K11826]
107015778: AP-2 complex subunit sigma [K11827]
107003263: epsin-3 [K12471]
107003266: clathrin interactor EPSIN 1 [K12471]
107007157: clathrin interactor EPSIN 2-like isoform X1 [K12471]
107028413: clathrin interactor EPSIN 1-like [K12471]
107028815: clathrin interactor 1-like isoform X1 [K12471]
107029798: clathrin interactor EPSIN 2 isoform X1 [K12471]
107008168: protein EARLY-RESPONSIVE TO DEHYDRATION 7, chloroplastic-like [K19366]
107008628: protein EARLY-RESPONSIVE TO DEHYDRATION 7, chloroplastic-like [K19366]
107009315: protein EARLY-RESPONSIVE TO DEHYDRATION 7, chloroplastic [K19366]
107012950: protein PAF1 homolog isoform X1 [K23612]
107011945: actin-related protein 2 isoform X1 [K17260]
107018206: actin-related protein 3-like isoform X1 [K18584]
107018449: actin-related protein 3 [K18584]
107018592: actin-related protein 2/3 complex subunit 1A-like [K05757]
107003110: actin-related protein 2/3 complex subunit 2A [K05758]
107031220: actin-related protein 2/3 complex subunit 2B isoform X1 [K05758]
107026230: actin-related protein 2/3 complex subunit 3 [K05756]
107005595: actin-related protein 2/3 complex subunit 4 isoform X2 [K05755]
107009509: actin-related protein 2/3 complex subunit 5A isoform X2 [K05754]
107001250: stromal 70 kDa heat shock-related protein, chloroplastic [K03283]
107002027: heat shock cognate 70 kDa protein 2 [K03283]
107004415: heat shock cognate 70 kDa protein 2-like [K03283]
107004938: heat shock cognate 70 kDa protein [K03283]
107005034: heat shock 70 kDa protein 7, chloroplastic-like [K03283]
107014574: heat shock 70 kDa protein 5 [K03283]
107015820: heat shock cognate 70 kDa protein 2-like [K03283]
107021810: probable mediator of RNA polymerase II transcription subunit 37c [K03283]
107023850: heat shock cognate 70 kDa protein 1 [K03283]
107024641: heat shock 70 kDa protein-like [K03283]
107030866: heat shock cognate 70 kDa protein 2-like [K03283]
107008379: F-actin-capping protein subunit alpha isoform X1 [K10364]
107031766: F-actin-capping protein subunit alpha-like isoform X1 [K10364]
107006042: probable F-actin-capping protein subunit beta [K10365]
107015156: vacuolar protein sorting-associated protein 29 [K18467]
107018012: vacuolar protein sorting-associated protein 26A isoform X1 [K18466]
107007457: vacuolar protein sorting-associated protein 35B-like isoform X1 [K18468]
107011362: vacuolar protein sorting-associated protein 35A-like [K18468]
107015011: vacuolar protein sorting-associated protein 35A-like isoform X1 [K18468]
107008509: AMSH-like ubiquitin thioesterase 3 isoform X1 [K11866; EC 3.4.19.12]
107015184: AMSH-like ubiquitin thioesterase 1 [K11866; EC 3.4.19.12]
107016564: LOW QUALITY PROTEIN: AMSH-like ubiquitin thioesterase 2 [K11866; EC 3.4.19.12]
107003362: ras-related protein RABG3f [K07897; EC 3.6.5.2]
107012404: ras-related protein Rab7 [K07897; EC 3.6.5.2]
107015884: ras-related protein Rab7 [K07897; EC 3.6.5.2]
107016075: ras-related protein Rab7-like [K07897; EC 3.6.5.2]
107029447: protein ELC-like [K12183]
107030398: protein ELC-like [K12183]
107031997: protein ELC-like [K12183]
107010942: vacuolar protein sorting-associated protein 28 homolog 2 isoform X1 [K12184]
107012217: vacuolar protein sorting-associated protein 28 homolog 2-like [K12184]
107002611: vacuolar protein-sorting-associated protein 37 homolog 1-like [K12185]
107032112: vacuolar protein-sorting-associated protein 37 homolog 1-like [K12185]
107002477: vacuolar protein sorting-associated protein 22 homolog 1 [K12188]
107008359: vacuolar protein sorting-associated protein 36 [K12190]
107028417: vacuolar protein sorting-associated protein 25 [K12189]
107005271: vacuolar protein sorting-associated protein 20 homolog 2 [K12195]
107003108: vacuolar protein sorting-associated protein 32 homolog 2-like [K12194]
107018618: vacuolar protein sorting-associated protein 32 homolog 2 [K12194]
107028747: vacuolar protein sorting-associated protein 32 homolog 2-like [K12194]
107003169: vacuolar protein sorting-associated protein 24 homolog 1-like [K12193]
107021176: vacuolar protein sorting-associated protein 24 homolog 1 [K12193]
107005253: vacuolar protein sorting-associated protein 2 homolog 1 [K12191]
107011088: vacuolar protein sorting-associated protein 2 homolog 2 [K12191]
107022056: vacuolar protein sorting-associated protein 2 homolog 3 [K12192]
107011429: charged multivesicular body protein 7 isoform X2 [K15053]
107004466: protein SUPPRESSOR OF K(+) TRANSPORT GROWTH DEFECT 1-like [K12196]
107004469: protein SUPPRESSOR OF K(+) TRANSPORT GROWTH DEFECT 1 isoform X1 [K12196]
107004709: protein SUPPRESSOR OF K(+) TRANSPORT GROWTH DEFECT 1-like [K12196]
107026449: protein HOMOLOG OF MAMMALIAN LYST-INTERACTING PROTEIN 5 [K12199]
107012062: ESCRT-related protein CHMP1A [K12197]
107023737: ESCRT-related protein CHMP1A-like [K12197]
107004824: vacuolar protein sorting-associated protein 60.1 [K12198]
107018482: vacuolar protein sorting-associated protein 60.2-like [K12198]
107017929: vacuolar-sorting protein BRO1-like [K12200]
107020598: vacuolar-sorting protein BRO1 isoform X1 [K12200]
107029019: maspardin isoform X1 [K19367]
107031806: sorting nexin 1 [K17917]
107003119: ras-related protein RABF1 [K07887]
107009039: ras-related protein RHN1-like [K07887]
107010267: ras-related protein RHN1 [K07887]
107011396: ras-related protein RABF2a [K07887]
107001829: EH domain-containing protein 1-like isoform X1 [K12483]
107003174: EH domain-containing protein 1-like [K12483]
107007673: EH domain-containing protein 1-like [K12483]
107026567: EH domain-containing protein 1-like isoform X1 [K12483]
107015533: vacuolar protein sorting-associated protein 45 homolog isoform X1 [K12479]
107002555: ras-related protein RABE1c-like [K07901]
107002881: ras-related protein RABE1c [K07901]
107018114: ras-related protein RABE1c-like [K07901]
107021094: ras-related protein RABE1c-like [K07901]
107029316: ras-related protein RABE1a [K07901]
107005369: ras-related protein Rab11B [K07904]
107007556: ras-related protein RABA1f-like [K07904]
107008186: ras-related protein RABA2a [K07904]
107012017: ras-related protein RABA1d [K07904]
107012211: ras-related protein RABA1f-like [K07904]
107013912: ras-related protein RABA2b-like [K07904]
107019900: ras-related protein RABA2b-like [K07904]
107021348: ras-related protein Rab2BV-like [K07904]
107021689: ras-related protein Rab11A isoform X1 [K07904]
107025930: ras-related protein RABA1f [K07904]
107026502: ras-related protein YPT3 [K07904]
107032118: ras-related protein RABA2a-like [K07904]
107028654: kinesin-like protein KIN-UB isoform X1 [K10396; EC 5.6.1.3]
107001713: ADP-ribosylation factor GTPase-activating protein AGD5-like [K12486]
107008716: ADP-ribosylation factor GTPase-activating protein AGD12-like [K12486]
107012707: ADP-ribosylation factor GTPase-activating protein AGD5-like isoform X1 [K12486]
107013978: probable ADP-ribosylation factor GTPase-activating protein AGD15 [K12486]
107026321: ADP-ribosylation factor GTPase-activating protein AGD5 [K12486]
107026934: probable ADP-ribosylation factor GTPase-activating protein AGD11 isoform X2 [K12486]
107007267: ADP-ribosylation factor GTPase-activating protein AGD3-like isoform X1 [K12489]
107015377: ADP-ribosylation factor GTPase-activating protein AGD3-like isoform X1 [K12489]
107018264: ADP-ribosylation factor GTPase-activating protein AGD2-like [K12489]
107020342: ADP-ribosylation factor GTPase-activating protein AGD3 isoform X1 [K12489]
107002657: probable ADP-ribosylation factor GTPase-activating protein AGD6 [K12492]
107031242: probable ADP-ribosylation factor GTPase-activating protein AGD6 [K12492]
107028869: probable ADP-ribosylation factor GTPase-activating protein AGD8 [K12493]
107028954: probable ADP-ribosylation factor GTPase-activating protein AGD9 [K12493]
107001968: brefeldin A-inhibited guanine nucleotide-exchange protein 2-like [K18442]
107002578: brefeldin A-inhibited guanine nucleotide-exchange protein 1 [K18442]
107009047: ARF guanine-nucleotide exchange factor GNOM-like [K18443]
107011435: ARF guanine-nucleotide exchange factor GNOM-like [K18443]
107013389: ARF guanine-nucleotide exchange factor GNL2 [K18443]
107018127: ARF guanine-nucleotide exchange factor GNOM-like [K18443]
107020592: ARF guanine-nucleotide exchange factor GNOM [K18443]
107003323: ADP-ribosylation factor 1 [K07937]
107003338: ADP-ribosylation factor 1 [K07937]
107003797: ADP-ribosylation factor [K07937]
107007390: ADP-ribosylation factor 2-like isoform X2 [K07937]
107008247: ADP-ribosylation factor 2-like [K07937]
107009255: ADP-ribosylation factor 2-B-like [K07937]
107012581: ADP-ribosylation factor 1-like 2 [K07937]
107016263: ADP-ribosylation factor isoform X1 [K07937]
107020750: ADP-ribosylation factor 2 [K07937]
107021280: ADP-ribosylation factor 1-like 2 [K07937]

Name of this pathway: Endocytosis - Solanum pennellii
KEGG pathway spen04144
Class: Cellular Processes > Transport and catabolism
